A KEGG organism pathway
Organism: Candidatus Palibaumannia cicadellinicola B-GSS (Prokaryotes > Bacteria > other Gammaproteobacteria > Palibaumannia)
Projected from a reference pathway through KEGG orthologs, so not all of it need apply to this organism.

Reactions:
* Glycine <=> L-Serine. 5,10-Methylenetetrahydrofolate + Glycine + H2O <=> Tetrahydrofolate + L-Serine (R00945, EC 2.1.2.1). Catalysed by glycine hydroxymethyltransferase: glyA (AB162_004).
* Dihydrolipoylprotein => Lipoylprotein. Dihydrolipoylprotein + NAD+ <=> Lipoylprotein + NADH + H+ (R03815, EC 1.8.1.4). Catalysed by dihydrolipoyl dehydrogenase: lpd (AB162_455).
* L-Serine => Phosphatidylserine. CDP-diacylglycerol + L-Serine <=> CMP + Phosphatidylserine (R01800, EC 2.7.8.8). Catalysed by CDP-diacylglycerol---serine O-phosphatidyltransferase: pssA (AB162_024).
* 2-Phospho-D-glycerate <=> 3-Phospho-D-glycerate (R01518, EC 5.4.2.11). Catalysed by 2,3-bisphosphoglycerate-dependent phosphoglycerate mutase: gpmA (AB162_205).

Name of this pathway: Glycine, serine and threonine metabolism - Candidatus Palibaumannia cicadellinicola B-GSS
KEGG pathway bcig00260
Class: Metabolism > Amino acid metabolism
